Organism: Utricularia gibba
Source: MapMan bin assignment (PLAZA 5.0)

Genes assigned to this bin (24):
unitig_22.g5339, unitig_26.g10127, unitig_27.g25334, unitig_32.g10713, unitig_32.g10767, unitig_32.g10781, unitig_32.g11179, unitig_37.g12295, unitig_37.g12942, unitig_46.g17908, unitig_46.g18584, unitig_60.g25811, unitig_699.g19568, unitig_736.g22514, unitig_736.g22671, unitig_744.g24138, unitig_747.g21424, unitig_748.g7736, unitig_748.g8384, unitig_748.g8399, unitig_748.g8475, unitig_8.g3783, unitig_899.g14433, unitig_899.g14670

MapMan bin: RNA biosynthesis > transcriptional regulation > AP2/ERF  transcription factor superfamily > transcription factor (AP2)
Identifier: 15.5.7.3
Parent bin: RNA biosynthesis > transcriptional regulation > AP2/ERF  transcription factor superfamily
